Organism: Oryza sativa Japonica Group
Source: MapMan bin assignment (MapMan store resource 541)

Genes assigned to this bin (1):
- LOC4334895 (eukaryotic translation initiation factor 3 subunit M)

MapMan bin: Protein biosynthesis > translation initiation > Pre-Initiation Complex (PIC) module > eIF3 mRNA-to-PIC binding complex > component eIF3m
Identifier: 17.3.1.3.13
Parent bin: Protein biosynthesis > translation initiation > Pre-Initiation Complex (PIC) module > eIF3 mRNA-to-PIC binding complex
